Clusters of the STRING functional association network
Organism: Vigna angularis

Mixed, incl. Carbon utilization, and Tubulin complex assembly: A0A0L9T5S9, A0A0L9TCP5, A0A0L9TJG1, A0A0L9TJW6, A0A0L9TK05, A0A0L9TKN3, A0A0L9TM01, A0A0L9TM24, A0A0L9TM53, A0A0L9TQS5, A0A0L9TUT5, A0A0L9U0L8, A0A0L9U3J8, A0A0L9U4V6, A0A0L9U863, A0A0L9U8B9, A0A0L9UBM0, A0A0L9UD02, A0A0L9URD7, A0A0L9US34, A0A0L9USR3, A0A0L9UYK6, A0A0L9V416, A0A0L9V562, A0A0L9V5K9, A0A0L9V5R8, A0A0L9V7R3, A0A0L9V8C9, A0A0L9VBK6, A0A0L9VDW1, A0A0L9VE42, A0A0L9VFX4, A0A0L9VPZ6, A0A0L9VUY2
Mixed, incl. Carbon utilization, and Tubulin complex assembly: A0A0L9T5S9, A0A0L9TCP5, A0A0L9TJW6, A0A0L9TK05, A0A0L9TKN3, A0A0L9TM01, A0A0L9TM24, A0A0L9TUT5, A0A0L9U0L8, A0A0L9U3J8, A0A0L9U4V6, A0A0L9U863, A0A0L9UD02, A0A0L9URD7, A0A0L9US34, A0A0L9UYK6, A0A0L9V416, A0A0L9V5K9, A0A0L9V5R8, A0A0L9V7R3, A0A0L9V8C9, A0A0L9VBK6, A0A0L9VDW1, A0A0L9VFX4, A0A0L9VPZ6, A0A0L9VUY2
Carbon utilization, and Tubulin complex assembly: A0A0L9TJW6, A0A0L9TK05, A0A0L9TM01, A0A0L9TM24, A0A0L9U0L8, A0A0L9U3J8, A0A0L9U4V6, A0A0L9UD02, A0A0L9URD7, A0A0L9US34, A0A0L9UYK6, A0A0L9V416, A0A0L9V5R8, A0A0L9VBK6, A0A0L9VDW1, A0A0L9VFX4, A0A0L9VPZ6, A0A0L9VUY2
Tubulin complex assembly: A0A0L9TK05, A0A0L9TM01, A0A0L9U0L8, A0A0L9URD7, A0A0L9VDW1
Beta carbonic anhydrases, cladeB, and Phosphoenolpyruvate carboxylase: A0A0L9TM24, A0A0L9U4V6, A0A0L9UD02, A0A0L9US34, A0A0L9VBK6
SOUL haem-binding protein, and Prefoldin: A0A0L9TJG1, A0A0L9TM53, A0A0L9TQS5, A0A0L9U8B9, A0A0L9UBM0, A0A0L9USR3, A0A0L9V562, A0A0L9VE42
Mixed, incl. Serine-type endopeptidase activity, and Gas transport: A0A0L9T4L0, A0A0L9T634, A0A0L9T641, A0A0L9T648, A0A0L9T6T8, A0A0L9T790, A0A0L9T8V1, A0A0L9T9J9, A0A0L9TAQ6, A0A0L9TB87, A0A0L9TBH5, A0A0L9TCP1, A0A0L9TCP8, A0A0L9TDT4, A0A0L9TDX1, A0A0L9TE19, A0A0L9TEJ9, A0A0L9TFB4, A0A0L9TGB0, A0A0L9TJN2, A0A0L9TQN9, A0A0L9TW35, A0A0L9TWF8, A0A0L9U1A7, A0A0L9U1C4, A0A0L9U2P9, A0A0L9U9N9, A0A0L9UA62, A0A0L9UAD6, A0A0L9UBC5, A0A0L9UE37, A0A0L9UEW4, A0A0L9UFQ3, A0A0L9UGA1, A0A0L9UIP3, A0A0L9UK75, A0A0L9ULK2, A0A0L9US94, A0A0L9UTZ8, A0A0L9UX90, A0A0L9UXS5, A0A0L9UYU3, A0A0L9UZL2, A0A0L9V163, A0A0L9V502, A0A0L9V570, A0A0L9V5K6, A0A0L9V8Y5, A0A0L9VAN0, A0A0L9VAZ7, A0A0L9VCN8, A0A0L9VDJ9, A0A0L9VLV9, A0A0L9VM31, A0A0L9VM69, A0A0L9VNX6, A0A0L9VPS7, A0A0L9VQ54, A0A0L9VQG3, A0A0L9VRU9
Serine-type endopeptidase activity, and Gas transport: A0A0L9T634, A0A0L9T641, A0A0L9T648, A0A0L9T6T8, A0A0L9T790, A0A0L9T8V1, A0A0L9TAQ6, A0A0L9TB87, A0A0L9TCP1, A0A0L9TDT4, A0A0L9TDX1, A0A0L9TE19, A0A0L9TEJ9, A0A0L9TFB4, A0A0L9TGB0, A0A0L9TJN2, A0A0L9TQN9, A0A0L9TW35, A0A0L9TWF8, A0A0L9U1A7, A0A0L9U1C4, A0A0L9U9N9, A0A0L9UA62, A0A0L9UAD6, A0A0L9UBC5, A0A0L9UE37, A0A0L9UEW4, A0A0L9UFQ3, A0A0L9UGA1, A0A0L9UIP3, A0A0L9US94, A0A0L9UTZ8, A0A0L9UXS5, A0A0L9UYU3, A0A0L9V163, A0A0L9V502, A0A0L9V5K6, A0A0L9V8Y5, A0A0L9VAN0, A0A0L9VAZ7, A0A0L9VLV9, A0A0L9VM69, A0A0L9VNX6, A0A0L9VQG3, A0A0L9VRU9
Serine-type endopeptidase activity, and Gas transport: A0A0L9T634, A0A0L9T641, A0A0L9T648, A0A0L9T6T8, A0A0L9T790, A0A0L9TAQ6, A0A0L9TB87, A0A0L9TCP1, A0A0L9TDT4, A0A0L9TDX1, A0A0L9TE19, A0A0L9TEJ9, A0A0L9TFB4, A0A0L9TGB0, A0A0L9TQN9, A0A0L9TW35, A0A0L9TWF8, A0A0L9U1A7, A0A0L9U1C4, A0A0L9U9N9, A0A0L9UA62, A0A0L9UAD6, A0A0L9UBC5, A0A0L9UEW4, A0A0L9UFQ3, A0A0L9UGA1, A0A0L9UIP3, A0A0L9US94, A0A0L9UTZ8, A0A0L9UXS5, A0A0L9UYU3, A0A0L9V502, A0A0L9V5K6, A0A0L9V8Y5, A0A0L9VAN0, A0A0L9VLV9, A0A0L9VM69, A0A0L9VNX6, A0A0L9VQG3, A0A0L9VRU9
Serine-type endopeptidase activity, and Serpin family: A0A0L9T634, A0A0L9T641, A0A0L9T648, A0A0L9T6T8, A0A0L9T790, A0A0L9TAQ6, A0A0L9TB87, A0A0L9TCP1, A0A0L9TE19, A0A0L9TQN9, A0A0L9TW35, A0A0L9TWF8, A0A0L9U1A7, A0A0L9U1C4, A0A0L9UA62, A0A0L9UBC5, A0A0L9UGA1, A0A0L9US94, A0A0L9UTZ8, A0A0L9UXS5, A0A0L9UYU3, A0A0L9V502, A0A0L9V8Y5, A0A0L9VAN0, A0A0L9VM69, A0A0L9VNX6, A0A0L9VRU9
Mostly uncharacterized, incl. Serpin family, and Ether hydrolase activity: A0A0L9T634, A0A0L9T641, A0A0L9T648, A0A0L9T6T8, A0A0L9T790, A0A0L9TE19, A0A0L9TQN9, A0A0L9TW35, A0A0L9TWF8, A0A0L9U1A7, A0A0L9U1C4, A0A0L9UA62, A0A0L9UBC5, A0A0L9UGA1, A0A0L9US94, A0A0L9UXS5, A0A0L9UYU3, A0A0L9V8Y5, A0A0L9VAN0, A0A0L9VM69, A0A0L9VNX6, A0A0L9VRU9
Mixed, incl. Serpin family, and Ether hydrolase activity: A0A0L9T634, A0A0L9T790, A0A0L9TE19, A0A0L9U1A7, A0A0L9U1C4, A0A0L9UXS5, A0A0L9UYU3, A0A0L9V8Y5, A0A0L9VAN0, A0A0L9VRU9
Serpin family, and Ether hydrolase activity: A0A0L9TE19, A0A0L9U1A7, A0A0L9U1C4, A0A0L9UXS5, A0A0L9V8Y5
Mixed, incl. Polyadenylate-binding protein-interacting protein 5/6, and Plant invertase/pectin methylesterase inhibitor: A0A0L9T6T8, A0A0L9TQN9, A0A0L9TW35, A0A0L9UA62, A0A0L9UBC5, A0A0L9UGA1, A0A0L9US94, A0A0L9VNX6
Gas transport, and Histone kinase activity: A0A0L9TDT4, A0A0L9TDX1, A0A0L9TEJ9, A0A0L9TFB4, A0A0L9U9N9, A0A0L9UAD6
Mixed, incl. Axon, and C-5 methylation of cytosine: A0A0L9T4L0, A0A0L9T9J9, A0A0L9TBH5, A0A0L9U2P9, A0A0L9UK75, A0A0L9ULK2, A0A0L9UZL2, A0A0L9VCN8, A0A0L9VDJ9, A0A0L9VM31, A0A0L9VPS7
Axon, and SAM-dependent methyltransferase DRM: A0A0L9T9J9, A0A0L9TBH5, A0A0L9ULK2, A0A0L9UZL2, A0A0L9VCN8, A0A0L9VPS7
Mixed, incl. Leghaemoglobin, iron-binding site, and Carboxypeptidase: A0A0L9TB08, A0A0L9TEP8, A0A0L9TMY3, A0A0L9V867, A0A0L9V8U2
Degradation of the extracellular matrix, and Response to symbiotic fungus: A0A0L9T5K9, A0A0L9TE36, A0A0L9TNJ6, A0A0L9TQ55, A0A0L9TQJ7, A0A0L9TTN3, A0A0L9TTP2, A0A0L9TUR1, A0A0L9U2C1, A0A0L9UQJ2, A0A0L9US11, A0A0L9USP8, A0A0L9UV79, A0A0L9UVI5, A0A0L9UVL8, A0A0L9UXZ8, A0A0L9UY01, A0A0L9UYF7, A0A0L9V537, A0A0L9VPP1, A0A0L9VUB5
Peptidase M10A, and Bacterial extracellular solute-binding proteins, family 3: A0A0L9T5K9, A0A0L9TE36, A0A0L9TQ55, A0A0L9U2C1, A0A0L9USP8, A0A0L9UXZ8, A0A0L9UY01, A0A0L9UYF7, A0A0L9V537, A0A0L9VPP1, A0A0L9VUB5
Peptidase M10A: A0A0L9T5K9, A0A0L9TE36, A0A0L9USP8, A0A0L9UY01, A0A0L9UYF7
tRNA-guanine transglycosylation: A0A0L9TLH4, A0A0L9UGQ1, A0A0L9UR20, A0A0L9V2M5, A0A0L9V3I4
Hemopexin-like repeats, and PA domain: A0A0L9TNJ6, A0A0L9TTN3, A0A0L9TTP2, A0A0L9TUR1, A0A0L9US11, A0A0L9UVI5
Mixed, incl. Regulation of iron ion transport, and Soluble quinoprotein glucose/sorbosone dehydrogenase: A0A0L9TFI4, A0A0L9TRW7, A0A0L9U2H9, A0A0L9U4P9, A0A0L9UBS1, A0A0L9UCT0, A0A0L9UXS3, A0A0L9UZV4, A0A0L9VJX4, A0A0L9VUH6
Mixed, incl. Regulation of iron ion transport, and Soluble quinoprotein glucose/sorbosone dehydrogenase: A0A0L9TRW7, A0A0L9U4P9, A0A0L9UCT0, A0A0L9UZV4, A0A0L9VUH6
Mixed, incl. FAD binding domain , and Metallocarboxypeptidase activity: A0A0L9T4H7, A0A0L9T5M4, A0A0L9T6A7, A0A0L9T6Z1, A0A0L9T7L1, A0A0L9T7L5, A0A0L9T7V2, A0A0L9TC36, A0A0L9TDA9, A0A0L9TEE2, A0A0L9TFS9, A0A0L9TG84, A0A0L9TGP1, A0A0L9THW2, A0A0L9TKM8, A0A0L9TL07, A0A0L9TM19, A0A0L9TPH2, A0A0L9TTY4, A0A0L9TUK1, A0A0L9TUV4, A0A0L9TZ69, A0A0L9U1M4, A0A0L9U457, A0A0L9U471, A0A0L9U4A8, A0A0L9U5C1, A0A0L9UAD5, A0A0L9UAI9, A0A0L9UBB4, A0A0L9UBJ2, A0A0L9UDF6, A0A0L9UEJ7, A0A0L9UGC5, A0A0L9UHH7, A0A0L9UHU3, A0A0L9UIL4, A0A0L9UJB8, A0A0L9UJN5, A0A0L9UJV7, A0A0L9UPD6, A0A0L9V6T2, A0A0L9V772, A0A0L9V898, A0A0L9V8T0, A0A0L9V9E3, A0A0L9VDG4, A0A0L9VDJ4, A0A0L9VEJ0, A0A0L9VEL2, A0A0L9VGK5, A0A0L9VIG4, A0A0L9VIP6, A0A0L9VJQ3, A0A0L9VM65, A0A0L9VMF4, A0A0L9VMU7, A0A0L9VP09, A0A0L9VSD5
FAD-binding, type PCMH, subdomain 1, and Metallocarboxypeptidase activity: A0A0L9T4H7, A0A0L9T5M4, A0A0L9T6A7, A0A0L9T6Z1, A0A0L9T7L1, A0A0L9T7L5, A0A0L9TC36, A0A0L9TDA9, A0A0L9TEE2, A0A0L9TFS9, A0A0L9TG84, A0A0L9TGP1, A0A0L9TKM8, A0A0L9TL07, A0A0L9TM19, A0A0L9TPH2, A0A0L9TTY4, A0A0L9TUK1, A0A0L9TUV4, A0A0L9TZ69, A0A0L9U1M4, A0A0L9U457, A0A0L9U4A8, A0A0L9UAD5, A0A0L9UAI9, A0A0L9UBB4, A0A0L9UBJ2, A0A0L9UDF6, A0A0L9UEJ7, A0A0L9UGC5, A0A0L9UHU3, A0A0L9UIL4, A0A0L9UJB8, A0A0L9UJN5, A0A0L9UJV7, A0A0L9UPD6, A0A0L9V898, A0A0L9V8T0, A0A0L9V9E3, A0A0L9VDG4, A0A0L9VDJ4, A0A0L9VEJ0, A0A0L9VEL2, A0A0L9VGK5, A0A0L9VIG4, A0A0L9VM65, A0A0L9VMF4, A0A0L9VP09, A0A0L9VSD5
FAD-binding, type PCMH, subdomain 1, and Regulation of cytokinin-activated signaling pathway: A0A0L9T4H7, A0A0L9T6A7, A0A0L9T7L1, A0A0L9T7L5, A0A0L9TC36, A0A0L9TDA9, A0A0L9TG84, A0A0L9TGP1, A0A0L9TKM8, A0A0L9TL07, A0A0L9TPH2, A0A0L9TUK1, A0A0L9TUV4, A0A0L9U1M4, A0A0L9U457, A0A0L9UAD5, A0A0L9UBJ2, A0A0L9UDF6, A0A0L9UEJ7, A0A0L9UGC5, A0A0L9UHU3, A0A0L9UIL4, A0A0L9UJN5, A0A0L9UJV7, A0A0L9V898, A0A0L9V9E3, A0A0L9VEJ0, A0A0L9VEL2, A0A0L9VIG4, A0A0L9VM65, A0A0L9VMF4, A0A0L9VP09, A0A0L9VSD5
FAD-binding, type PCMH, subdomain 1, and Regulation of cytokinin-activated signaling pathway: A0A0L9T4H7, A0A0L9T6A7, A0A0L9T7L1, A0A0L9T7L5, A0A0L9TC36, A0A0L9TDA9, A0A0L9TG84, A0A0L9TGP1, A0A0L9TKM8, A0A0L9TUK1, A0A0L9TUV4, A0A0L9U1M4, A0A0L9U457, A0A0L9UAD5, A0A0L9UBJ2, A0A0L9UDF6, A0A0L9UGC5, A0A0L9UHU3, A0A0L9UIL4, A0A0L9UJN5, A0A0L9UJV7, A0A0L9V898, A0A0L9VEL2, A0A0L9VIG4, A0A0L9VM65, A0A0L9VMF4, A0A0L9VSD5
Zeatin biosynthesis, and Flavin-binding monooxygenase-like: A0A0L9TDA9, A0A0L9TG84, A0A0L9TUK1, A0A0L9TUV4, A0A0L9U1M4, A0A0L9U457, A0A0L9UDF6, A0A0L9UGC5, A0A0L9UHU3, A0A0L9UIL4, A0A0L9V898, A0A0L9VEL2, A0A0L9VM65, A0A0L9VMF4, A0A0L9VSD5
Zeatin biosynthesis: A0A0L9TDA9, A0A0L9TG84, A0A0L9TUK1, A0A0L9TUV4, A0A0L9U1M4, A0A0L9UIL4, A0A0L9VM65
Cytokinin dehydrogenase activity, and Regulation of cytokinin-activated signaling pathway: A0A0L9U457, A0A0L9UGC5, A0A0L9UHU3, A0A0L9V898, A0A0L9VEL2
FAD-binding, type PCMH, subdomain 1: A0A0L9T4H7, A0A0L9T6A7, A0A0L9T7L1, A0A0L9T7L5, A0A0L9TC36, A0A0L9TGP1, A0A0L9TKM8, A0A0L9UAD5, A0A0L9UBJ2, A0A0L9VIG4
Cytokinin dehydrogenase activity, and Berberine/berberine-like: A0A0L9T7L1, A0A0L9TC36, A0A0L9TGP1, A0A0L9TKM8, A0A0L9UBJ2
Metallocarboxypeptidase activity, and Berberine/berberine-like: A0A0L9T5M4, A0A0L9T6Z1, A0A0L9TEE2, A0A0L9TFS9, A0A0L9TM19, A0A0L9TTY4, A0A0L9TZ69, A0A0L9U4A8, A0A0L9UAI9, A0A0L9UBB4, A0A0L9UJB8, A0A0L9UPD6, A0A0L9V8T0, A0A0L9VDG4, A0A0L9VDJ4, A0A0L9VGK5
Metallocarboxypeptidase activity, and Oxysterol-binding protein, conserved site: A0A0L9T6Z1, A0A0L9TEE2, A0A0L9TFS9, A0A0L9TM19, A0A0L9TTY4, A0A0L9TZ69, A0A0L9U4A8, A0A0L9UAI9, A0A0L9UBB4, A0A0L9V8T0, A0A0L9VGK5
Metallocarboxypeptidase activity, and Oxysterol-binding protein, conserved site: A0A0L9TEE2, A0A0L9TFS9, A0A0L9TTY4, A0A0L9U4A8, A0A0L9UAI9, A0A0L9UBB4
Mixed, incl. X-domain of DnaJ-containing, and Beta-L-arabinofuranosidase, GH127: A0A0L9T7V2, A0A0L9U5C1, A0A0L9UHH7, A0A0L9V6T2, A0A0L9V772, A0A0L9VJQ3
Mixed, incl. FAS1 domain, and Early nodulin-like protein domain: A0A0L9TJQ3, A0A0L9TK12, A0A0L9TSN3, A0A0L9U6L9, A0A0L9U7M9, A0A0L9U7U6, A0A0L9U9J2, A0A0L9UA09, A0A0L9UHL0, A0A0L9UHU9, A0A0L9UKG8, A0A0L9UM15, A0A0L9UM16, A0A0L9UMC4, A0A0L9UMR4, A0A0L9UN00, A0A0L9UUT9, A0A0L9UYE4, A0A0L9V1M1, A0A0L9V336, A0A0L9V6C5, A0A0L9VBC9, A0A0L9VBS9, A0A0L9VDS4, A0A0L9VEU6, A0A0L9VEZ8, A0A0L9VG44, A0A0L9VQU9, A0A0L9VR38
Mixed, incl. Fasciclin-like arabinogalactan protein 15/16/17/18, and FAS1 domain: A0A0L9TJQ3, A0A0L9TK12, A0A0L9U6L9, A0A0L9U7M9, A0A0L9U7U6, A0A0L9U9J2, A0A0L9UA09, A0A0L9UHL0, A0A0L9UHU9, A0A0L9UKG8, A0A0L9UM15, A0A0L9UMR4, A0A0L9UN00, A0A0L9UYE4, A0A0L9V1M1, A0A0L9V336, A0A0L9V6C5, A0A0L9VBC9, A0A0L9VBS9, A0A0L9VDS4, A0A0L9VEU6, A0A0L9VEZ8, A0A0L9VG44, A0A0L9VR38
